One subsystem of SRR22360817_bin.21 (ParkinsonLab/Chicken_microbiome), a genome-scale metabolic model of Candidatus Gallimonas intestinavium: 4 reactions and 1 gene.

- H2O + L-Glutamine -> NH3 + L-Glutamate in the cytosol. L-Glutamine amidohydrolase (EC 6.3.5.5, 2.7.2.9), no gene assigned.
- H2O + 2 ATP + L-Glutamine + H2CO3 -> 2 H+ + 2 ADP + Phosphate + L-Glutamate + Carbamoylphosphate in the cytosol. hydrogen-carbonate:L-glutamine amido-ligase (ADP-forming, carbamate-phosphorylating) (EC 6.3.5.5, 2.7.2.9), no gene assigned.
- H+ + Orotidylic acid -> CO2 + UMP in the cytosol. orotidine-5'-phosphate carboxy-lyase (UMP-forming) (EC 4.1.1.23), encoded by k141_77974_5757_4867.
- 2 ATP + NH3 + H2CO3 -> 2 H+ + 2 ADP + Phosphate + Carbamoylphosphate in the cytosol. rxn07456 (EC 6.3.5.5, 2.7.2.9), no gene assigned.

Subsystem: UMP biosynthesis III